A KEGG organism pathway
Organism: Aureibacter tunicatorum (Prokaryotes > Bacteria > Bacteroidota > Aureibacter)
The steps and any description are KEGG's general ones. This genome's genes are matched to them by orthology.

Reaction sequence 1:
1) D-Galactose <=> alpha-D-Galactose (R10619, EC 5.1.3.3). Catalysed by aldose 1-epimerase: AUTU_33080, galM (AUTU_40670).
2) alpha-D-Galactose => alpha-D-Galactose 1-phosphate. ATP + alpha-D-Galactose <=> ADP + alpha-D-Galactose 1-phosphate (R01092, EC 2.7.1.6). Catalysed by galactokinase: AUTU_40650.
3) alpha-D-Galactose 1-phosphate + UDP-glucose <=> UDP-alpha-D-galactose + D-Glucose 1-phosphate. UDP-glucose + alpha-D-Galactose 1-phosphate <=> D-Glucose 1-phosphate + UDP-alpha-D-galactose (R00955, EC 2.7.7.12). Catalysed by UDPglucose--hexose-1-phosphate uridylyltransferase: AUTU_40660.
4) UDP-alpha-D-galactose <=> UDP-glucose. UDP-glucose <=> UDP-alpha-D-galactose (R00291, EC 5.1.3.2). Catalysed by UDP-glucose 4-epimerase: AUTU_11510, AUTU_34670.

Further reactions:
- D-Tagatose 6-phosphate <=> D-Tagatose 1,6-bisphosphate. D-Tagatose 6-phosphate + ATP <=> D-Tagatose 1,6-bisphosphate + ADP (R03236, EC 2.7.1.11). Catalysed by 6-phosphofructokinase 1: pfkA2 (AUTU_18520); ATP-dependent phosphofructokinase / diphosphate-dependent phosphofructokinase: pfp (AUTU_18020).
- D-Tagatose 6-phosphate <=> D-Tagatose 1,6-bisphosphate. CTP + D-Tagatose 6-phosphate <=> CDP + D-Tagatose 1,6-bisphosphate (R03237, EC 2.7.1.11). Catalysed by 6-phosphofructokinase 1: pfkA2.
- D-Tagatose 6-phosphate <=> D-Tagatose 1,6-bisphosphate. UTP + D-Tagatose 6-phosphate <=> UDP + D-Tagatose 1,6-bisphosphate (R03238, EC 2.7.1.11). Catalysed by 6-phosphofructokinase 1: pfkA2.
- D-Tagatose 6-phosphate <=> D-Tagatose 1,6-bisphosphate. ITP + D-Tagatose 6-phosphate <=> IDP + D-Tagatose 1,6-bisphosphate (R03239, EC 2.7.1.11). Catalysed by 6-phosphofructokinase 1: pfkA2.
- Lactose => alpha-D-Glucose + D-Galactose. Lactose + H2O <=> alpha-D-Glucose + D-Galactose (R01678, EC 3.2.1.23). Catalysed by beta-galactosidase: AUTU_14140, lacZ_1 (AUTU_47580), lacZ_2 (AUTU_48650), lacZ_3 (AUTU_49170).
- alpha-D-Glucose <=> alpha-D-Glucose 6-phosphate. ATP + alpha-D-Glucose <=> ADP + alpha-D-Glucose 6-phosphate (R01786, EC 2.7.1.2). Catalysed by glucokinase: AUTU_29400, glcK (AUTU_37620).
- Galactan => D-Galactose. Galactan + H2O <=> D-Galactose + Galactan (R01105, EC 3.2.1.23). Catalysed by beta-galactosidase: AUTU_14140, lacZ_1, lacZ_2, lacZ_3.
- Sucrose => D-Glucose + D-Fructose. Sucrose + H2O <=> D-Fructose + D-Glucose (R00801, EC 3.2.1.20). Catalysed by alpha-glucosidase: AUTU_44340.
- D-Glucose 1-phosphate <=> alpha-D-Glucose 6-phosphate (R00959, EC 5.4.2.2). Catalysed by phosphoglucomutase: AUTU_15190.

This pathway is Galactose metabolism - Aureibacter tunicatorum.
KEGG pathway atk00052
Class: Metabolism > Carbohydrate metabolism

Modules complete in this genome:
- Galactose degradation, Leloir pathway, galactose => alpha-D-glucose-1P (M00632)
- UDP-Gal biosynthesis, Gal => UDP-Gal (M00554)
